L-cysteine biosynthesis in Vanilla planifolia

Class: Amino-acid biosynthesis. Proteins placed by automatic annotation (unreviewed entries).

Other members. Genes: HPP92_024891 (A0A835PLN5), HPP92_020398 (A0A835Q2A1), HPP92_005550 (A0A835RUN7)
